A KEGG organism pathway
Organism: Alicyclobacillus mengziensis (Prokaryotes > Bacteria > Bacilli > Alicyclobacillus)
Projected from a reference pathway through KEGG orthologs, so not all of it need apply to this organism.

Reactions
* Adipyl-CoA => 5-Carboxy-2-pentenoyl-CoA. Adipyl-CoA + FAD <=> 5-Carboxy-2-pentenoyl-CoA + FADH2 (R06943, EC 1.3.99.-). Catalysed by acyl-CoA dehydrogenase: JZ786_16840.
* 5-Carboxy-2-pentenoyl-CoA => (3S)-3-Hydroxyadipyl-CoA. 5-Carboxy-2-pentenoyl-CoA + H2O <=> (3S)-3-Hydroxyadipyl-CoA (R06942, EC 4.2.1.17). Catalysed by enoyl-CoA hydratase: JZ786_01700.

This pathway is Caprolactam degradation - Alicyclobacillus mengziensis.
KEGG pathway afx00930
Class: Metabolism > Xenobiotics biodegradation and metabolism
